Organism: Glycine max
Source: MapMan bin assignment (MapMan store resource 533)

Ornithine aminotransferase (2):
LOC100801609, LOC732572

MapMan bin: Amino acid metabolism > glutamate group amino acid biosynthesis > glutamate-derived amino acids > proline > alternative pathway
Identifier: 4.1.1.4.2
Parent bin: Amino acid metabolism > glutamate group amino acid biosynthesis > glutamate-derived amino acids > proline
Child terms with annotated genes: Amino acid metabolism > glutamate group amino acid biosynthesis > glutamate-derived amino acids > proline > alternative pathway > ornithine aminotransferase (2)
